Pentose and glucuronate interconversions - Molothrus ater (brown-headed cowbird)
KEGG pathway mate00040
Organism: Molothrus ater (brown-headed cowbird) (Eukaryotes > Animals > Birds > Passeriformes)
Genes are placed on KEGG's reference pathway by orthology. The organism may not use every step.
Only part of this genome's gene assignments is listed here.
Class: Metabolism > Carbohydrate metabolism

## Glucuronate pathway (uronate pathway) (module M00014, partly present)
(1) UDP-glucose <=> UDP-glucuronate. UDP-glucose + H2O + 2 NAD+ <=> UDP-glucuronate + 2 NADH + 2 H+ (R00286, EC 1.1.1.22). Catalysed by UDPglucose 6-dehydrogenase: UGDH (118686684).
(2) UDP-glucuronate <=> beta-D-Glucuronoside. UDP-glucuronate + ROH <=> UDP + beta-D-Glucuronoside (R01383, EC 2.4.1.17). Catalysed by glucuronosyltransferase: 118686235.
(3) beta-D-Glucuronoside => D-Glucuronate. H2O + beta-D-Glucuronoside <=> D-Glucuronate + Alcohol (R01478, EC 3.2.1.31). Catalysed by beta-glucuronidase: GUSB (118694045); klotho: KL (118685216).
(4) D-Glucuronate <=> L-Gulonate. L-Gulonate + NADP+ <=> D-Glucuronate + NADPH + H+ (R01481, EC 1.1.1.2). Catalysed by alcohol dehydrogenase (NADP+): AKR1A1 (118689567).
(5) L-Gulonate <=> 3-Dehydro-L-gulonate. L-Gulonate + NAD+ <=> 3-Dehydro-L-gulonate + NADH + H+ (R02640, EC 1.1.1.45). Catalysed by L-gulonate 3-dehydrogenase: CRYL1 (118699892).
(6) 3-Dehydro-L-gulonate <=> L-Xylulose. Reaction R01905.
(7) L-Xylulose <=> Xylitol. Reaction R01904.
(8) Xylitol <=> D-Xylulose. Reaction R01896.
(9) D-Xylulose <=> D-Xylulose 5-phosphate. ATP + D-Xylulose <=> ADP + D-Xylulose 5-phosphate (R01639, EC 2.7.1.17). Catalysed by xylulokinase: XYLB (118684356).

## Further reactions
  D-Glucose 1-phosphate => UDP-glucose. UTP + D-Glucose 1-phosphate <=> Diphosphate + UDP-glucose (R00289, EC 2.7.7.9). Catalysed by UTP--glucose-1-phosphate uridylyltransferase: UGP2 (118685321).
  Xylitol <=> D-Xylose. Xylitol + NADP+ <=> D-Xylose + NADPH + H+ (R01431, EC 1.1.1.21). Catalysed by aldehyde reductase: 118697543, 118697545, 118697548.
  D-Ribulose <=> D-Ribulose 5-phosphate. ATP + D-Ribulose <=> ADP + D-Ribulose 5-phosphate (R01526, EC 2.7.1.47). Catalysed by D-ribulokinase: FGGY (118689632).
  L-Arabitol <=> L-Arabinose. L-Arabitol + NAD+ <=> L-Arabinose + NADH + H+ (R01758, EC 1.1.1.21). Catalysed by aldehyde reductase: 118697543, 118697545, 118697548.
  L-Arabitol <=> L-Arabinose. L-Arabitol + NADP+ <=> L-Arabinose + NADPH + H+ (R01759, EC 1.1.1.21). Catalysed by aldehyde reductase: 118697543, 118697545, 118697548.
